A KEGG organism pathway
Organism: Blochmannia endosymbiont of Colobopsis nipponica (Prokaryotes > Bacteria > Enterobacteria > Blochmanniella)
Genes are placed on KEGG's reference pathway by orthology. The organism may not use every step.

[Reactions]
* 1-Acyl-sn-glycerol 3-phosphate => Phosphatidate. Phosphatidate + CoA <=> 1-Acyl-sn-glycerol 3-phosphate + Acyl-CoA (R02241, EC 2.3.1.51). Catalysed by 1-acyl-sn-glycerol-3-phosphate acyltransferase: GN160_01885.
* Acyl phosphate + sn-Glycerol 3-phosphate => 1-Acyl-sn-glycerol 3-phosphate. Acyl phosphate + sn-Glycerol 3-phosphate <=> 1-Acyl-sn-glycerol 3-phosphate + Orthophosphate (R12241, EC 2.3.1.275). Catalysed by acyl phosphate:glycerol-3-phosphate acyltransferase: plsY (GN160_01915).
* Acyl-[acyl-carrier protein] => Acyl phosphate. Acyl-[acyl-carrier protein] + Orthophosphate <=> Acyl phosphate + Acyl-carrier protein (R12240, EC 2.3.1.274). Catalysed by phosphate acyltransferase: plsX (GN160_00210).

This pathway is Glycerolipid metabolism - Blochmannia endosymbiont of Colobopsis nipponica.
KEGG pathway bec00561
Class: Metabolism > Lipid metabolism
